L-serine biosynthesis in Propionispora hippei DSM 15287

Class: Amino-acid biosynthesis. Proteins placed by automatic annotation (unreviewed entries).

Sub-pathway: L-serine from 3-phospho-D-glycerate
Step 1 of 3: phosphoglycerate dehydrogenase (EC 1.1.1.95); 2-oxoglutarate reductase (EC 1.1.1.399). Genes: SAMN02745170_00417 (A0A1M6BIH8)
  (2R)-3-phosphoglycerate + NAD(+) = 3-phosphooxypyruvate + NADH + H(+) [RHEA:12641]
  (R)-2-hydroxyglutarate + NAD(+) = 2-oxoglutarate + NADH + H(+) [RHEA:49612]
Step 2 of 3: phosphoserine transaminase (EC 2.6.1.52). Genes: serC (SAMN02745170_00415, A0A1M6BIF0)
  O-phospho-L-serine + 2-oxoglutarate = 3-phosphooxypyruvate + L-glutamate [RHEA:14329]
  4-(phosphooxy)-L-threonine + 2-oxoglutarate = (R)-3-hydroxy-2-oxo-4-phosphooxybutanoate + L-glutamate [RHEA:16573]
